Fatty acid beta-oxidation in Cupriavidus phytorum

Class: Lipid metabolism. Proteins placed by automatic annotation (unreviewed entries).

Member: 3-hydroxyacyl-CoA dehydrogenase (EC 1.1.1.35). Genes: C7416_11065 (A0A2W7NXK2), C7416_103130 (A0A2W7P2R4)
  a (3S)-3-hydroxyacyl-CoA + NAD(+) = a 3-oxoacyl-CoA + NADH + H(+) [RHEA:22432]
Other members. Genes: C7416_11253 (A0A2W7NPW6)
